L-arginine biosynthesis in Aspergillus awamori

Class: Amino-acid biosynthesis. Proteins placed by automatic annotation (unreviewed entries).

Sub-pathway: L-arginine from L-ornithine and carbamoyl phosphate
Step 3 of 3: argininosuccinate lyase (EC 4.3.2.1). Genes: AAWM_09482 (A0A401L549)
  2-(N(omega)-L-arginino)succinate = fumarate + L-arginine [RHEA:24020]

Sub-pathway: N(2)-acetyl-L-ornithine from L-glutamate
Step 1 of 4: amino-acid N-acetyltransferase (EC 2.3.1.1). Genes: AAWM_08483 (A0A401L253)
  L-glutamate + acetyl-CoA = N-acetyl-L-glutamate + CoA + H(+) [RHEA:24292]
Step 1 of 4: amino-acid N-acetyltransferase (EC 2.3.1.1); glutamate N-acetyltransferase (EC 2.3.1.35). Genes: AAWM_07126 (A0A401KYB4)
  L-glutamate + acetyl-CoA = N-acetyl-L-glutamate + CoA + H(+) [RHEA:24292]
  N(2)-acetyl-L-ornithine + L-glutamate = N-acetyl-L-glutamate + L-ornithine [RHEA:15349]
Step 2 of 4: acetylglutamate kinase (EC 2.7.2.8). Genes: AAWM_08543 (A0A401L2A9)
  N-acetyl-L-glutamate + ATP = N-acetyl-L-glutamyl 5-phosphate + ADP [RHEA:14629]

Not placed at a step:
Other members. Genes: AAWM_03980 (A0A401KPA8), AAWM_04493 (A0A401KQN3), AAWM_10742 (A0A401L8J4), AAWM_10744 (A0A401L8M0)
